Organism: Chryseotalea sanaruensis. Proteins placed by automatic annotation (unreviewed entries).

Sub-pathway: 2-amino-4-hydroxy-6-hydroxymethyl-7,8-dihydropteridine diphosphate from 7,8-dihydroneopterin triphosphate
Step 3 of 4: dihydroneopterin aldolase (EC 4.1.2.25). Genes: SanaruYs_21430 (A0A401UAP2)
  7,8-dihydroneopterin = 6-hydroxymethyl-7,8-dihydropterin + glycolaldehyde [RHEA:10540]

Sub-pathway: 5,6,7,8-tetrahydrofolate from 7,8-dihydrofolate
Step 1 of 1: dihydrofolate reductase (EC 1.5.1.3). Genes: SanaruYs_21640 (A0A401UAK1)
  (6S)-5,6,7,8-tetrahydrofolate + NADP(+) = 7,8-dihydrofolate + NADPH + H(+) [RHEA:15009]

Not placed at a step:
Other members. Genes: folK (SanaruYs_35770, A0A401UEQ9)

Pathway: tetrahydrofolate biosynthesis (cofactor biosynthesis) in Chryseotalea sanaruensis.
